# Cyanoamino acid metabolism - Streptomyces sp. NL15-2K
KEGG pathway kbu00460
Organism: Streptomyces sp. NL15-2K (Prokaryotes > Bacteria > Actinomycetota > Streptomyces)
The steps and any description are KEGG's general ones. This genome's genes are matched to them by orthology.
Class: Metabolism > Metabolism of other amino acids

## Reactions
* L-Asparagine => L-Aspartate. L-Asparagine + H2O <=> L-Aspartate + Ammonia (R00485, EC 3.5.1.1). Catalysed by L-asparaginase: Q4V64_39230.
* 3-Cyano-L-alanine => gamma-Glutamyl-beta-cyanoalanine. 3-Cyano-L-alanine + L-Glutamate <=> gamma-Glutamyl-beta-cyanoalanine + H2O (R03970, EC 2.3.2.2). Catalysed by gamma-glutamyltranspeptidase / glutathione hydrolase: ggt (Q4V64_44080), Q4V64_44290.
* 3-Aminopropiononitrile => gamma-Glutamyl-beta-aminopropiononitrile. 3-Aminopropiononitrile + L-Glutamate <=> gamma-Glutamyl-beta-aminopropiononitrile + H2O (R03971, EC 2.3.2.2). Catalysed by gamma-glutamyltranspeptidase / glutathione hydrolase: ggt, Q4V64_44290.
* Dhurrin => (S)-4-Hydroxymandelonitrile. Dhurrin + H2O <=> (S)-4-Hydroxymandelonitrile + beta-D-Glucose (R10035, EC 3.2.1.21). Catalysed by beta-glucosidase: Q4V64_15150, Q4V64_35740, Q4V64_37370, Q4V64_38075, Q4V64_40100, Q4V64_01145, Q4V64_02025, Q4V64_02090, Q4V64_02105; beta-glucosidase: Q4V64_14760, Q4V64_16305, Q4V64_18545, Q4V64_53375, Q4V64_02030.
* Glycine <=> L-Serine. 5,10-Methylenetetrahydrofolate + Glycine + H2O <=> Tetrahydrofolate + L-Serine (R00945, EC 2.1.2.1). Catalysed by glycine hydroxymethyltransferase: Q4V64_32170, glyA (Q4V64_35975), glyA (Q4V64_36965).
* Prunasin => Mandelonitrile. Prunasin + H2O <=> Mandelonitrile + D-Glucose (R02558, EC 3.2.1.21). Catalysed by beta-glucosidase: Q4V64_15150, Q4V64_35740, Q4V64_37370, Q4V64_38075, Q4V64_40100, Q4V64_01145, Q4V64_02025, Q4V64_02090, Q4V64_02105; beta-glucosidase: Q4V64_14760, Q4V64_16305, Q4V64_18545, Q4V64_53375, Q4V64_02030.
* Amygdalin => Prunasin. Prunasin + D-Glucose <=> Amygdalin + H2O (R02985, EC 3.2.1.21). Catalysed by beta-glucosidase: Q4V64_15150, Q4V64_35740, Q4V64_37370, Q4V64_38075, Q4V64_40100, Q4V64_01145, Q4V64_02025, Q4V64_02090, Q4V64_02105; beta-glucosidase: Q4V64_14760, Q4V64_16305, Q4V64_18545, Q4V64_53375, Q4V64_02030.
* Lotaustralin => (2R)-2-Hydroxy-2-methylbutanenitrile. Lotaustralin + H2O <=> (2R)-2-Hydroxy-2-methylbutanenitrile + beta-D-Glucose (R10039, EC 3.2.1.21). Catalysed by beta-glucosidase: Q4V64_15150, Q4V64_35740, Q4V64_37370, Q4V64_38075, Q4V64_40100, Q4V64_01145, Q4V64_02025, Q4V64_02090, Q4V64_02105; beta-glucosidase: Q4V64_14760, Q4V64_16305, Q4V64_18545, Q4V64_53375, Q4V64_02030.
* Linamarin => Acetone cyanohydrin. Linamarin + H2O <=> Acetone cyanohydrin + beta-D-Glucose (R10040, EC 3.2.1.21). Catalysed by beta-glucosidase: Q4V64_15150, Q4V64_35740, Q4V64_37370, Q4V64_38075, Q4V64_40100, Q4V64_01145, Q4V64_02025, Q4V64_02090, Q4V64_02105; beta-glucosidase: Q4V64_14760, Q4V64_16305, Q4V64_18545, Q4V64_53375, Q4V64_02030.
